# Lipoic acid metabolism - Moraxella canis
KEGG pathway mcah00785
Organism: Moraxella canis (Prokaryotes > Bacteria > other Gammaproteobacteria > Moraxella)
Genes are placed on KEGG's reference pathway by orthology. The organism may not use every step.
Only part of this genome's gene assignments is listed here.
Class: Metabolism > Metabolism of cofactors and vitamins

Pyruvate oxidation, pyruvate => acetyl-CoA (module M00307, complete in this genome):
Step 1: Pyruvate + Thiamin diphosphate => 2-(alpha-Hydroxyethyl)thiamine diphosphate. Pyruvate + Thiamin diphosphate <=> 2-(alpha-Hydroxyethyl)thiamine diphosphate + CO2 (R00014, EC 1.2.4.1). Catalysed by pyruvate dehydrogenase E1 component: aceE (U0021_00005).
Step 2: 2-(alpha-Hydroxyethyl)thiamine diphosphate + Enzyme N6-(lipoyl)lysine <=> [Dihydrolipoyllysine-residue acetyltransferase] S-acetyldihydrolipoyllysine + Thiamin diphosphate (R03270, EC 1.2.4.1). Catalysed by pyruvate dehydrogenase E1 component: aceE.
Step 3: [Dihydrolipoyllysine-residue acetyltransferase] S-acetyldihydrolipoyllysine => Acetyl-CoA + Enzyme N6-(dihydrolipoyl)lysine. Acetyl-CoA + Enzyme N6-(dihydrolipoyl)lysine <=> CoA + [Dihydrolipoyllysine-residue acetyltransferase] S-acetyldihydrolipoyllysine (R02569, EC 2.3.1.12). Catalysed by pyruvate dehydrogenase E2 component (dihydrolipoyllysine-residue acetyltransferase): U0021_00010.
  Alternative to steps 1-3: Pyruvate => Acetyl-CoA. Pyruvate + CoA + NAD+ <=> Acetyl-CoA + CO2 + NADH + H+ (R00209, EC 1.2.1.104). Catalysed by pyruvate dehydrogenase E1 component: aceE; dihydrolipoyl dehydrogenase: lpdA (U0021_05335); pyruvate dehydrogenase E2 component (dihydrolipoyllysine-residue acetyltransferase): U0021_00010.
Step 4: Enzyme N6-(dihydrolipoyl)lysine <=> Enzyme N6-(lipoyl)lysine. Enzyme N6-(dihydrolipoyl)lysine + NAD+ <=> Enzyme N6-(lipoyl)lysine + NADH + H+ (R07618, EC 1.8.1.4). Catalysed by dihydrolipoyl dehydrogenase: lpdA.

Lipoic acid biosynthesis, plants and bacteria, octanoyl-ACP => dihydrolipoyl-E2/H (module M00881, complete in this genome):
Step 1: Octanoyl-[acp] => [Lipoyl-carrier protein E2]-N6-octanoyl-L-lysine. Octanoyl-[acp] + Lipoyl-carrier protein E2 <=> [Lipoyl-carrier protein E2]-N6-octanoyl-L-lysine + Acyl-carrier protein (R12427, EC 2.3.1.181). Catalysed by lipoyl(octanoyl) transferase: lipB (U0021_01200).
Step 2: [Lipoyl-carrier protein E2]-N6-octanoyl-L-lysine => Enzyme N6-(dihydrolipoyl)lysine. [Lipoyl-carrier protein E2]-N6-octanoyl-L-lysine + [Fe-S] cluster scaffold protein carrying a [4Fe-4S]2+ cluster + 2 S-Adenosyl-L-methionine + 2 Reduced [2Fe-2S] ferredoxin + 8 H+ <=> Enzyme N6-(dihydrolipoyl)lysine + [Fe-S] cluster scaffold protein + 2 Hydrogen sulfide + 4 Fe2+ + 2 L-Methionine + 2 5'-Deoxyadenosine + 2 Oxidized [2Fe-2S] ferredoxin (R12423, EC 2.8.1.8). Catalysed by lipoyl synthase: lipA (U0021_06585).
Step 3: From the substrate of step 1: Octanoyl-[acp] => [Glycine cleavage system H]-N6-octanoyl-L-lysine. Octanoyl-[acp] + Glycine cleavage system H <=> [Glycine cleavage system H]-N6-octanoyl-L-lysine + Acyl-carrier protein (R12428, EC 2.3.1.181). Catalysed by lipoyl(octanoyl) transferase: lipB.
Step 4: [Glycine cleavage system H]-N6-octanoyl-L-lysine => Dihydrolipoylprotein. [Glycine cleavage system H]-N6-octanoyl-L-lysine + [Fe-S] cluster scaffold protein carrying a [4Fe-4S]2+ cluster + 2 S-Adenosyl-L-methionine + 2 Reduced [2Fe-2S] ferredoxin + 8 H+ <=> Dihydrolipoylprotein + [Fe-S] cluster scaffold protein + 2 Hydrogen sulfide + 4 Fe2+ + 2 L-Methionine + 2 5'-Deoxyadenosine + 2 Oxidized [2Fe-2S] ferredoxin (R12424, EC 2.8.1.8). Catalysed by lipoyl synthase: lipA.

Glycine cleavage system (module M00621, complete in this genome):
Step 1: Glycine + Lipoylprotein <=> [Protein]-S8-aminomethyldihydrolipoyllysine + CO2 (R03425, EC 1.4.4.2). Catalysed by glycine cleavage system P protein (glycine dehydrogenase): gcvP (U0021_01855).
Step 2: [Protein]-S8-aminomethyldihydrolipoyllysine + Tetrahydrofolate <=> Dihydrolipoylprotein + 5,10-Methylenetetrahydrofolate + Ammonia (R04125, EC 2.1.2.10). Catalysed by glycine cleavage system T protein (aminomethyltransferase): gcvT (U0021_01840).
Step 3: Dihydrolipoylprotein <=> Lipoylprotein. Dihydrolipoylprotein + NAD+ <=> Lipoylprotein + NADH + H+ (R03815, EC 1.8.1.4). Catalysed by dihydrolipoyl dehydrogenase: lpdA.
Step 4: From the substrate of step 2: Glycine + Tetrahydrofolate => Ammonia + 5,10-Methylenetetrahydrofolate. Glycine + Tetrahydrofolate + NAD+ <=> 5,10-Methylenetetrahydrofolate + Ammonia + CO2 + NADH + H+ (R01221, EC 1.4.1.27). Catalysed by glycine cleavage system P protein (glycine dehydrogenase): gcvP; dihydrolipoyl dehydrogenase: lpdA; glycine cleavage system T protein (aminomethyltransferase): gcvT; glycine cleavage system H protein: gcvH (U0021_01850).

Further reactions:
  2-Oxoglutarate + Thiamin diphosphate => 3-Carboxy-1-hydroxypropyl-ThPP. 2-Oxoglutarate + Thiamin diphosphate <=> 3-Carboxy-1-hydroxypropyl-ThPP + CO2 (R00621, EC 1.2.4.2). Catalysed by 2-oxoglutarate dehydrogenase E1 component: U0021_05325.
  3-Carboxy-1-hydroxypropyl-ThPP + Enzyme N6-(lipoyl)lysine <=> [Dihydrolipoyllysine-residue succinyltransferase] S-succinyldihydrolipoyllysine + Thiamin diphosphate (R03316, EC 1.2.4.2). Catalysed by 2-oxoglutarate dehydrogenase E1 component: U0021_05325.
  [Dihydrolipoyllysine-residue succinyltransferase] S-glutaryldihydrolipoyllysine => Enzyme N6-(dihydrolipoyl)lysine + Glutaryl-CoA. Glutaryl-CoA + Enzyme N6-(dihydrolipoyl)lysine <=> CoA + [Dihydrolipoyllysine-residue succinyltransferase] S-glutaryldihydrolipoyllysine (R02571, EC 2.3.1.61). Catalysed by 2-oxoglutarate dehydrogenase E2 component (dihydrolipoamide succinyltransferase): odhB (U0021_05330).
  [Dihydrolipoyllysine-residue succinyltransferase] S-succinyldihydrolipoyllysine => Succinyl-CoA + Enzyme N6-(dihydrolipoyl)lysine. Succinyl-CoA + Enzyme N6-(dihydrolipoyl)lysine <=> CoA + [Dihydrolipoyllysine-residue succinyltransferase] S-succinyldihydrolipoyllysine (R02570, EC 2.3.1.61). Catalysed by 2-oxoglutarate dehydrogenase E2 component (dihydrolipoamide succinyltransferase): odhB.

Modules complete in this genome:
  Glycine cleavage system (M00621)
  Pyruvate oxidation, pyruvate => acetyl-CoA (M00307)
  Lipoic acid biosynthesis, plants and bacteria, octanoyl-ACP => dihydrolipoyl-E2/H (M00881)
